Purine catabolism in Bradyrhizobium japonicum E109
Subsystem of AGORA2 Bradyrhizobium japonicum E109, a genome-scale metabolic model of Bradyrhizobium japonicum E109, version 2.01. It holds 7 reactions and 12 genes.

- 5-amino-1-(5-phospho-D-ribosyl)imidazole-4-carboxylate + proton => 5-amino-1-(5-phospho-D-ribosyl)imidazole + Carbon dioxide in the cytosol. 5aizc decarboxylase (EC 4.1.1.21), encoded by (Bradyrhizobium_japonicum_E109__.RAST.CDS.2396 and Bradyrhizobium_japonicum_E109__.RAST.CDS.2395) or Bradyrhizobium_japonicum_E109__.RAST.CDS.2395 or Bradyrhizobium_japonicum_E109__.RAST.CDS.2396. MetaNetX MNXR81638.
- Adenosine + Water => Adenine + D-ribose in the cytosol. adenosine hydrolase (EC 3.2.2.8), encoded by Bradyrhizobium_japonicum_E109__.RAST.CDS.5274. MetaNetX MNXR68287.
- Allantoin <=> (R)-Allantoin in the cytosol. (S)(+)-Allantoin racemase, encoded by Bradyrhizobium_japonicum_E109__.RAST.CDS.4373. MetaNetX MNXR93803.
- Guanine + Water + proton => Ammonium + Xanthine in the cytosol. Guanine Deaminase (EC 3.5.4.3), encoded by Bradyrhizobium_japonicum_E109__.RAST.CDS.6235 or Bradyrhizobium_japonicum_E109__.RAST.CDS.3718. Rhea 14668; KEGG R01676; MetaNetX MNXR100464.
- Diphosphate + Xanthosine 5-phosphate <=> 5-Phospho-alpha-D-ribose 1-diphosphate + Xanthine in the cytosol. Xanthine phosphoribosyltransferase, reversible (EC 2.4.2.22, 2.4.2.8), encoded by Bradyrhizobium_japonicum_E109__.RAST.CDS.4333. MetaNetX MNXR70076.
- Water + Nicotinamide adenine dinucleotide + Xanthine => proton + Nicotinamide adenine dinucleotide - reduced + Urate in the cytosol. Xanthine:NAD+ Oxidoreductase (EC 1.17.1.4), encoded by (Bradyrhizobium_japonicum_E109__.RAST.CDS.6861 or Bradyrhizobium_japonicum_E109__.RAST.CDS.7974) or (Bradyrhizobium_japonicum_E109__.RAST.CDS.3716 and Bradyrhizobium_japonicum_E109__.RAST.CDS.3715 and Bradyrhizobium_japonicum_E109__.RAST.CDS.3715). MetaNetX MNXR5348.
- Water + IMP => Inosine + hydrogenphosphate in the cytosol. 5-Nucleotidase (IMP) (EC 3.1.3.5, 3.1.3.99), encoded by Bradyrhizobium_japonicum_E109__.RAST.CDS.7451. Rhea 27721; KEGG R01126; MetaNetX MNXR102030.

Genes: Bradyrhizobium_japonicum_E109__.RAST.CDS.2396, Bradyrhizobium_japonicum_E109__.RAST.CDS.2395, Bradyrhizobium_japonicum_E109__.RAST.CDS.5274, Bradyrhizobium_japonicum_E109__.RAST.CDS.4373, Bradyrhizobium_japonicum_E109__.RAST.CDS.6235, Bradyrhizobium_japonicum_E109__.RAST.CDS.3718, Bradyrhizobium_japonicum_E109__.RAST.CDS.7451, Bradyrhizobium_japonicum_E109__.RAST.CDS.4333, Bradyrhizobium_japonicum_E109__.RAST.CDS.6861, Bradyrhizobium_japonicum_E109__.RAST.CDS.7974, Bradyrhizobium_japonicum_E109__.RAST.CDS.3716, Bradyrhizobium_japonicum_E109__.RAST.CDS.3715